Hydrogen sulfide biosynthesis in Kaustia mangrovi

Class: Sulfur metabolism. Proteins placed by automatic annotation (unreviewed entries).

Sub-pathway: sulfite from sulfate
Step 1 of 3: sulfate adenylyltransferase (EC 2.7.7.4); adenylyl-sulfate kinase (EC 2.7.1.25). Genes: cysC (HW532_17350, A0A7S8HD15)
  sulfate + ATP + H(+) = adenosine 5'-phosphosulfate + diphosphate [RHEA:18133]
  adenosine 5'-phosphosulfate + ATP = 3'-phosphoadenylyl sulfate + ADP + H(+) [RHEA:24152]
